Valine, leucine and isoleucine degradation - Ruminococcus bovis
KEGG pathway ruj00280
Organism: Ruminococcus bovis (Prokaryotes > Bacteria > Clostridia > Ruminococcus)
Genes are placed on KEGG's reference pathway by orthology. The organism may not use every step.
Class: Metabolism > Amino acid metabolism

[Reactions]
* L-Leucine <=> 4-Methyl-2-oxopentanoate. L-Leucine + 2-Oxoglutarate <=> 4-Methyl-2-oxopentanoate + L-Glutamate (R01090, EC 2.6.1.42). Catalysed by branched-chain amino acid aminotransferase: E5Z56_10155.
* L-Valine <=> 3-Methyl-2-oxobutanoic acid. L-Valine + 2-Oxoglutarate <=> 3-Methyl-2-oxobutanoic acid + L-Glutamate (R01214, EC 2.6.1.42). Catalysed by branched-chain amino acid aminotransferase: E5Z56_10155.
* L-Isoleucine <=> (S)-3-Methyl-2-oxopentanoic acid. L-Isoleucine + 2-Oxoglutarate <=> (S)-3-Methyl-2-oxopentanoic acid + L-Glutamate (R02199, EC 2.6.1.42). Catalysed by branched-chain amino acid aminotransferase: E5Z56_10155.
* L-3-Aminoisobutanoate <=> (S)-Methylmalonate semialdehyde. L-3-Aminoisobutanoate + 2-Oxoglutarate <=> (S)-Methylmalonate semialdehyde + L-Glutamate (R04188, EC 2.6.1.22). Catalysed by 4-aminobutyrate aminotransferase / (S)-3-amino-2-methylpropionate transaminase / 5-aminovalerate transaminase: E5Z56_10335.
